Organism: Monosiga brevicollis. Proteins placed by automatic annotation (unreviewed entries).

Sub-pathway: myo-inositol from D-glucose 6-phosphate
Step 1 of 2: inositol-3-phosphate synthase (EC 5.5.1.4). Genes: MONBRDRAFT_31130 (A9URX8)
  D-glucose 6-phosphate = 1D-myo-inositol 3-phosphate [RHEA:10716]

Pathway: myo-inositol biosynthesis (polyol metabolism) in Monosiga brevicollis.
